UDP-N-acetyl-alpha-D-glucosamine biosynthesis in Phormidium tenue NIES-30

Class: Nucleotide-sugar biosynthesis. Proteins placed by automatic annotation (unreviewed entries).

Sub-pathway: UDP-N-acetyl-alpha-D-glucosamine from N-acetyl-alpha-D-glucosamine 1-phosphate
Step 1 of 1: UDP-N-acetylglucosamine diphosphorylase (EC 2.7.7.23); glucosamine-1-phosphate N-acetyltransferase (EC 2.3.1.157). Genes: glmU (NIES30_00390, A0A1U7JA12)
  N-acetyl-alpha-D-glucosamine 1-phosphate + UTP + H(+) = UDP-N-acetyl-alpha-D-glucosamine + diphosphate [RHEA:13509]
  alpha-D-glucosamine 1-phosphate + acetyl-CoA = N-acetyl-alpha-D-glucosamine 1-phosphate + CoA + H(+) [RHEA:13725]
